Atrazine degradation - Pseudomonas defluvii
KEGG pathway pdeu00791
Organism: Pseudomonas defluvii (Prokaryotes > Bacteria > other Gammaproteobacteria > Pseudomonas)
Projected from a reference pathway through KEGG orthologs, so not all of it need apply to this organism.
Only part of this genome's gene assignments is listed here.
Class: Metabolism > Xenobiotics biodegradation and metabolism

Reactions
- Urea => CO2. Urea + H2O <=> CO2 + 2 Ammonia (R00131, EC 3.5.1.5). Catalysed by urease subunit alpha: ureC (QEP73_13545); urease subunit gamma: QEP73_13535.
- Urea => HCO3-. Urea + 2 H2O <=> HCO3- + 2 Ammonia (R13420, EC 3.5.1.5). Catalysed by urease subunit alpha: ureC; urease subunit gamma: QEP73_13535.
